A KEGG organism pathway
Organism: Campylobacter lanienae (Prokaryotes > Bacteria > Campylobacterota > Campylobacter)
Projected from a reference pathway through KEGG orthologs, so not all of it need apply to this organism.

Genes
  CLAN_0835: collagenase-like peptidase, U32 family [K08303; EC 3.4.-.-]

Name of this pathway: Epithelial cell signaling in Helicobacter pylori infection - Campylobacter lanienae
KEGG pathway clx05120
Class: Human Diseases > Infectious disease: bacterial
